Organism: Erigeron canadensis
Source: MapMan bin assignment (PLAZA 5.0)

Genes assigned to this bin (1):
- ECA246G2336

MapMan bin: RNA biosynthesis > RNA polymerase II-dependent transcription > transcription co-activation > TFIId complex > component HAF/TAF1
Identifier: 15.3.4.2.2
Parent bin: RNA biosynthesis > RNA polymerase II-dependent transcription > transcription co-activation > TFIId complex
